Purine salvage in Leminorella richardii NCTC12151

Genome GCF_900478135.1 (Gammaproteobacteria); 3 of 5 orthologous groups present.

- XapA, Purine nucleoside phosphorylase (COG0005; EC 2.4.2.1): DQM29_RS12480 (WP_111740998.1, 277 aa)
- Apt, Adenine/guanine phosphoribosyltransferases (COG0503; EC 2.4.2.7): DQM29_RS05365 (WP_111739647.1, 152 aa), DQM29_RS05775 (WP_111739729.1, 182 aa)
- HptA, Hypoxanthine-guanine phosphoribosyltransferase (COG0634; EC 2.4.2.8): DQM29_RS04525 (WP_111739509.1, 178 aa)
Not found in this genome: DeoD (COG0813), Hpt1 (COG2236)
